Clusters of the STRING functional association network
Organism: Corynebacterium efficiens
Each line gives the genes, then the name.

sepF (Conserved hypothetical protein); ftsZ (Cell division protein FtsZ); ftsQ (Cell division protein FtsQ); ftsW (Cell division protein FtsW); ftsI (Penicillin-binding protein) -> Septation, and Cell division site
BAC16843.1 (Putative serine/threonine-protein kinase); gene:10740423 (Serine/threonine-protein kinases drp72); BAC16845.1 (Conserved hypothetical protein); gene:10740425 (Putative cell division protein FtsW); BAC16847.1 (Conserved hypothetical protein); gene:10740427 (FHA domain-containing protein); odhI (Oxoglutarate dehydrogenase inhibitor); gene:10742498 (Putative eukaryotic-type serine/threonine protein kinase) -> Serine/threonine-protein kinase, and Forkhead associated domain
gene:10740672 (Putative penicillin-binding protein); gene:10741101 (Putative penicillin-binding protein); gene:10742080 (NLPC_P60 domain-containing protein); BAC18712.1 (Putative penicillin-binding protein); BAC18846.1 (Hypothetical protein); gene:10742507 (Putative glycosyl transferase); BAC18890.1 (Putative secreted protein); gene:10742509 (Putative secreted protein); gene:10742834 (Peptidase_M23 domain-containing protein); gene:10742992 (Putative D-alanyl-D-alanine carboxypeptidase); gene:10743168 (Uncharacterized protein); BAC19745.1 (Putative hydrolase) -> Mixed, incl. NlpC/P60 family, and Carboxypeptidase activity
gene:10742080 (NLPC_P60 domain-containing protein); gene:10742507 (Putative glycosyl transferase); BAC18890.1 (Putative secreted protein); gene:10742509 (Putative secreted protein); gene:10743168 (Uncharacterized protein); BAC19745.1 (Putative hydrolase) -> NlpC/P60 family, and N-acetylmuramoyl-L-alanine amidase activity
gene:10740672 (Putative penicillin-binding protein); gene:10741101 (Putative penicillin-binding protein); BAC18712.1 (Putative penicillin-binding protein); gene:10742834 (Peptidase_M23 domain-containing protein); gene:10742992 (Putative D-alanyl-D-alanine carboxypeptidase) -> Carboxypeptidase activity, and Penicillin-binding protein, dimerisation domain superfamily
BAC17859.1 (Hypothetical protein); greA (Transcription elongation factor GreA); BAC17863.1 (Hypothetical protein); gene:10742717 (Uncharacterized protein); BAC19097.1 (Putative transcription regulator) -> Mixed, incl. Enzyme binding, and Protein serine kinase activity
gene:10741213 (Uncharacterized protein); BAC17620.1 (Conserved hypothetical protein); ftsE (Cell division ATP-binding protein FtsE); gene:10741217 (Cell division protein FtsX); smpB (Putative SsrA-binding protein); gene:10741219 (Uncharacterized protein); BAC18612.1 (Putative inositol monophosphatase); impA (Inositol monophosphate phosphatase); BAC19639.1 (Conserved hypothetical protein); gene:10743280 (UPF0176 protein CE2830); BAC19641.1 (Conserved hypothetical protein) -> Mixed, incl. Inositol monophosphatase-like, and Inositol metabolic process
gene:10741213 (Uncharacterized protein); BAC17620.1 (Conserved hypothetical protein); ftsE (Cell division ATP-binding protein FtsE); gene:10741217 (Cell division protein FtsX); smpB (Putative SsrA-binding protein); gene:10741219 (Uncharacterized protein) -> Mixed, incl. Inositol monophosphatase, metal-binding site, and Protein of unknown function DUF488
BAC18612.1 (Putative inositol monophosphatase); impA (Inositol monophosphate phosphatase); BAC19639.1 (Conserved hypothetical protein); gene:10743280 (UPF0176 protein CE2830); BAC19641.1 (Conserved hypothetical protein) -> Inositol phosphate metabolism, and Antibiotic biosynthesis monooxygenase
gene:10740996 (Uncharacterized protein); BAC17407.1 (Conserved hypothetical protein); gene:10741000 (Putative acetyltransferase); tsaD (Putative o-sialoglycoprotein endopeptidase); nnrD (ADP-dependent (S)-NAD(P)H-hydrate dehydratase) -> tRNA threonylcarbamoyladenosine modification, and Acetyltransferase (GNAT) domain
gene:10742560 (Putative ribonuclease R); BAC19210.1 (Conserved hypothetical protein); rph (Ribonuclease PH); BAC19212.1 (Conserved hypothetical protein); murI (Glutamate racemase); gene:10742842 (Uncharacterized protein); BAC19215.1 (Putative transcription factor); gene:10742844 (Rhomboid domain-containing protein); BAC19217.1 (Conserved hypothetical protein); BAC19219.1 (Conserved hypothetical protein); clpS (ATP-dependent Clp protease adapter protein ClpS); BAC19221.1 (Hypothetical protein) -> Mixed, incl. RNA phosphodiester bond hydrolysis, and Rhomboid family
gene:10742560 (Putative ribonuclease R); BAC19210.1 (Conserved hypothetical protein); rph (Ribonuclease PH); BAC19212.1 (Conserved hypothetical protein); murI (Glutamate racemase) -> Mixed, incl. RNA 3-end processing, and 3-5-exoribonuclease activity
gene:10740831 (DUF1713 domain-containing protein); rplK (Putative 50S ribosomal protein L11); rplA (Putative 50S ribosomal protein L1); rplJ (Putative 50S ribosomal protein L10); rpsL (30S ribosomal protein S12); rpsG (Putative 30S ribosomal protein S7); fusA (Elongation factor G); tuf (Putative translation elongation factor EF-Tu); rpsJ (Putative 30S ribosomal protein S10); rplC (50S ribosomal protein L3); rplD (Putative 50S ribosomal protein L4); rplW (50S ribosomal protein L23); rplB (Putative 50S ribosomal protein L2); rpsS (30S ribosomal protein S19); rplV (Putative 50S ribosomal protein L22); rpsC (30S ribosomal protein S3); rplP (Putative 50S ribosomal protein L16); rpmC (50S ribosomal protein L29); rpsQ (Putative 30S ribosomal protein S17); rplN (Putative 50S ribosomal protein L14); rplX (50S ribosomal protein L24); rplE (Putative 50S ribosomal protein L5); rpsH (Putative 30S ribosomal protein S8); rplF (50S ribosomal protein L6); rplR (Putative 50S ribosomal protein L18); rpsE (30S ribosomal protein S5); rpmD (Putative 50S ribosomal protein L30); gene:10740956 (50S ribosomal protein L15); infA (Putative translation initiation factor IF-1); rpsM (30S ribosomal protein S13); rpsK (Putative 30S ribosomal protein S11); rpsD (30S ribosomal protein S4); rplQ (50S ribosomal protein L17); rplM (Putative 50S ribosomal protein L13); rpsI (30S ribosomal protein S9); rpsR (30S ribosomal protein S18); rpsN (Putative 30S ribosomal protein S14); rpmG (50S ribosomal protein L33); rpmB (Putative 50S ribosomal protein L28); rpmE2 (50S ribosomal protein L31 type B); rpmF (Putative 50S ribosomal protein L32); rplY (50S ribosomal protein L25); BAC18267.1 (Putative 30S ribosomal protein S1); rpmI (Putative 50S ribosomal protein L35); rplT (50S ribosomal protein L20); rpsO (30S ribosomal protein S15); tsf (Putative translation elongation factor EF-Ts); rpsB (30S ribosomal protein S2); rplS (Putative 50S ribosomal protein L19); rpsP (Putative 30S ribosomal protein S16); rpsT (Putative 30S ribosomal protein S20); rpmA (50S ribosomal protein L27); rplU (Putative 50S ribosomal protein L21); ndk (Putative nucleoside diphosphate kinase); rpmJ (Putative 50S ribosomal protein L36); rplI (50S ribosomal protein L9); rpsF (30S ribosomal protein S6); rpmH (Putative 50S ribosomal protein L34) -> Ribosome
BAC19215.1 (Putative transcription factor); gene:10742844 (Rhomboid domain-containing protein); BAC19217.1 (Conserved hypothetical protein); BAC19219.1 (Conserved hypothetical protein); clpS (ATP-dependent Clp protease adapter protein ClpS); BAC19221.1 (Hypothetical protein) -> Mixed, incl. Rhomboid family, and Chaperone binding
leuA (2-isopropylmalate synthase); lpd (Dihydrolipoamide dehydrogenase); gene:10740962 (Putative phosphoenolpyruvate synthase); BAC17371.1 (Conserved hypothetical protein); BAC17518.1 (Putative lipoamide dehydrogenase); pyc (Pyruvate carboxylase); prs (Putative ribose-phosphate pyrophosphokinase); eno (Enolase); gene:10741531 (Putative lipoate-protein ligase); BAC17934.1 (Putative pyruvate oxidase); odhA (2-oxoglutarate dehydrogenase E1 component); ilvD1 (Putative dihydroxy-acid dehydratase); gene:10741774 (Acetolactate synthase); BAC18176.1 (Putative acetolactate synthase small subunit); ilvC (Ketol-acid reductoisomerase); leuB (3-isopropylmalate dehydrogenase); leuC (Putative 3-isopropylmalate dehydratase large subunit); leuD (3-isopropylmalate dehydratase small subunit); ppc (Phosphoenolpyruvate carboxylase); pyk (Pyruvate kinase); ilvA (Threonine dehydratase); ilvE (Branched-chain amino acid aminotransferase); BAC18907.1 (Conserved hypothetical protein); gene:10742526 (Dihydrolipoamide acetyltransferase component of pyruvate dehydrogenase); lipB (Putative lipoate-protein ligase B); lipA (Lipoyl synthase); BAC18953.1 (Putative pyruvate dehydrogenase E1 component); ilvD2 (Putative dihydroxy-acid dehydratase); gene:10743108 (Putative aspartate aminotransferase); pck (GTP-dependent phosphoenolpyruvate carboxykinase); BAC19562.1 (Putative pyruvate kinase); ldh (L-lactate dehydrogenase); BAC19572.1 (Putative L-lactate dehydrogenase); malE (Malic enzyme) -> Valine, leucine and isoleucine biosynthesis, and Pyruvate metabolism
leuA (2-isopropylmalate synthase); gene:10740962 (Putative phosphoenolpyruvate synthase); BAC17371.1 (Conserved hypothetical protein); pyc (Pyruvate carboxylase); eno (Enolase); BAC17934.1 (Putative pyruvate oxidase); ilvD1 (Putative dihydroxy-acid dehydratase); gene:10741774 (Acetolactate synthase); BAC18176.1 (Putative acetolactate synthase small subunit); ilvC (Ketol-acid reductoisomerase); leuB (3-isopropylmalate dehydrogenase); leuC (Putative 3-isopropylmalate dehydratase large subunit); leuD (3-isopropylmalate dehydratase small subunit); ppc (Phosphoenolpyruvate carboxylase); pyk (Pyruvate kinase); ilvA (Threonine dehydratase); ilvE (Branched-chain amino acid aminotransferase); ilvD2 (Putative dihydroxy-acid dehydratase); gene:10743108 (Putative aspartate aminotransferase); pck (GTP-dependent phosphoenolpyruvate carboxykinase); BAC19562.1 (Putative pyruvate kinase); ldh (L-lactate dehydrogenase); BAC19572.1 (Putative L-lactate dehydrogenase); malE (Malic enzyme) -> Valine, leucine and isoleucine biosynthesis, and Pyruvate metabolism
leuA (2-isopropylmalate synthase); gene:10741774 (Acetolactate synthase); BAC18176.1 (Putative acetolactate synthase small subunit); ilvC (Ketol-acid reductoisomerase); leuB (3-isopropylmalate dehydrogenase); leuC (Putative 3-isopropylmalate dehydratase large subunit); leuD (3-isopropylmalate dehydratase small subunit); ilvA (Threonine dehydratase) -> Valine, leucine and isoleucine biosynthesis
gene:10740831 (DUF1713 domain-containing protein); rplK (Putative 50S ribosomal protein L11); rplA (Putative 50S ribosomal protein L1); rplJ (Putative 50S ribosomal protein L10); rpsL (30S ribosomal protein S12); rpsG (Putative 30S ribosomal protein S7); rpsJ (Putative 30S ribosomal protein S10); rplC (50S ribosomal protein L3); rplD (Putative 50S ribosomal protein L4); rplW (50S ribosomal protein L23); rplB (Putative 50S ribosomal protein L2); rpsS (30S ribosomal protein S19); rplV (Putative 50S ribosomal protein L22); rpsC (30S ribosomal protein S3); rplP (Putative 50S ribosomal protein L16); rpmC (50S ribosomal protein L29); rpsQ (Putative 30S ribosomal protein S17); rplN (Putative 50S ribosomal protein L14); rplX (50S ribosomal protein L24); rplE (Putative 50S ribosomal protein L5); rpsH (Putative 30S ribosomal protein S8); rplF (50S ribosomal protein L6); rplR (Putative 50S ribosomal protein L18); rpsE (30S ribosomal protein S5); rpmD (Putative 50S ribosomal protein L30); gene:10740956 (50S ribosomal protein L15); infA (Putative translation initiation factor IF-1); rpsM (30S ribosomal protein S13); rpsK (Putative 30S ribosomal protein S11); rpsD (30S ribosomal protein S4); rplQ (50S ribosomal protein L17); rplM (Putative 50S ribosomal protein L13); rpsI (30S ribosomal protein S9); rpsR (30S ribosomal protein S18); rpmG (50S ribosomal protein L33); rpmB (Putative 50S ribosomal protein L28); rpmE2 (50S ribosomal protein L31 type B); rpmF (Putative 50S ribosomal protein L32); rplY (50S ribosomal protein L25); BAC18267.1 (Putative 30S ribosomal protein S1); rpmI (Putative 50S ribosomal protein L35); rplT (50S ribosomal protein L20); rpsO (30S ribosomal protein S15); rplS (Putative 50S ribosomal protein L19); rpsT (Putative 30S ribosomal protein S20); rpmA (50S ribosomal protein L27); rplU (Putative 50S ribosomal protein L21); rpmJ (Putative 50S ribosomal protein L36); rplI (50S ribosomal protein L9); rpsF (30S ribosomal protein S6); rpmH (Putative 50S ribosomal protein L34) -> Ribosome
